Organism: Rattus norvegicus

Ligands in cell-cell communication lists:
Cxcl16 (C-X-C motif chemokine 16): listed by ConnectomeDB2025; inferred from the human pair; PMID 11017100, 11290797, 14625285, 15128749

Receptor: Cxcr6